Arginine biosynthesis II (acetyl cycle)

Organism: Phoenix dactylifera
Source: Plant Reactome R-PDA-1119622; GO: obsolete L-arginine biosynthetic process via ornithine (GO:0042450)

Inferred computationally, by protein orthology, from the curated rice pathway; names of forms and residue numbers follow that pathway's proteins.

Part of: Amino acid biosynthesis

Steps in order:

Step 1. Conversion of N-acetylglutamyl phosphate to N-acetyl-L-glutamate-5-semialdehyde
N-acetylglutamyl-phosphate + NADPH => N-acetyl-L-glutamate 5-semialdehyde + NADP+ + Pi
Takes place in: plastid stroma
Enzyme or catalyst: PDK_30s1069501g004, N-acetyl-gamma-glutamyl-phosphate reductase (NADP+) activity (EC 1.2.1.38)
Where:
  N-acetylglutamyl-phosphate = N-acetyl-L-gamma-glutamyl phosphate
  N-acetyl-L-glutamate 5-semialdehyde = 2-acetamido-5-oxopentanoic acid
Next: step 2

Step 2. Conversion of L-Glu to N-acetyl-L-ornithine
L-Glu + N-acetyl-L-glutamate 5-semialdehyde => N-acetyl-L-ornithine + 2OG
Takes place in: plastid stroma
Enzyme or catalyst: PDK_30s733681g002, aspartate-semialdehyde dehydrogenase (NADP+) activity (EC 1.2.1.11)
Where:
  L-Glu = L-glutamate(1-)
  N-acetyl-L-ornithine = N(2)-acetyl-L-ornithine
  2OG = 2-oxoglutarate(2-)
Next: step 3
Leads on, in another pathway, to: Synthesis of L-Ornithine catalyzed by deacetylase (in Arginine biosynthesis)

Step 3. Synthesis of L-Ornithine catalyzed by acetyltransferase
N-acetyl-L-ornithine + L-Glu => L-Orn + NAcGlu
Takes place in: plastid stroma
Enzyme or catalyst: PDK_30s65509210g002, L-glutamate N-acetyltransferase activity, acting on acetyl-L-ornithine as donor (EC 2.3.1.35)
Where:
  L-Orn = L-ornithinium(1+)
  NAcGlu = N-acetyl-L-glutamic acid
Next: step 4
Leads on, in another pathway, to: ornithine carbamoyltransferase (in Proline biosynthesis V (from arginine)); Conversion of L-Ornithine to L-citrulline (in Arginine biosynthesis); ornithine carbamoyltransferase (L-ornithine to L-citrulline) (in Citrulline biosynthesis)

Step 4. Ornithine carbamoyltransferase
L-Orn + CAP => L-Cit + Pi
Takes place in: plastid stroma
Where:
  CAP = carbamoyl phosphate
  L-Cit = L-citrulline zwitterion

Step 5. Conversion of L-citrulline to L-argininosuccinate
L-Asp + L-Cit + ATP => N-(L-Arginino)succinate + PPi + adenosine 5'-monophosphate
Takes place in: plastid stroma
Enzyme or catalyst: Homologues of argininosuccinate synthase, argininosuccinate synthase activity (EC 6.3.4.5)
Where:
  L-Asp = L-aspartate(1-)
  N-(L-Arginino)succinate = (N(omega)-L-arginino)succinate(1-)
  Homologues of argininosuccinate synthase = any of PDK_30s867271g006, PDK_30s746701g006
Follows, from another pathway: Conversion of L-Ornithine to L-citrulline (in Arginine biosynthesis)
Next: step 6

Step 6. Synthesis of Arginine from L-argininosuccinate
N-(L-Arginino)succinate => L-Arg + FUMA
Takes place in: plastid stroma
Enzyme or catalyst: PDK_30s886402g006, argininosuccinate lyase activity (EC 4.3.2.1)
Where:
  L-Arg = L-argininium(1+)
  FUMA = fumarate(1-)
Leads on, in another pathway, to: arginase (in Citrulline biosynthesis); Conversion of arginine to ornithine (in Arginine degradation)

Participating genes (6): PDK_30s1069501g004, PDK_30s65509210g002, PDK_30s733681g002, PDK_30s746701g006, PDK_30s867271g006, PDK_30s886402g006